NAD(+) biosynthesis in Novosphingobium flavum

Class: Cofactor biosynthesis. Proteins placed by automatic annotation (unreviewed entries).

Sub-pathway: iminoaspartate from L-aspartate (oxidase route)
Step 1 of 1: L-aspartate oxidase (EC 1.4.3.16). Genes: nadB (H7F51_16240, A0A7X1FU67)
  L-aspartate + O2 = iminosuccinate + H2O2 [RHEA:25876]

Sub-pathway: quinolinate from iminoaspartate
Step 1 of 1: quinolinate synthase (EC 2.5.1.72). Genes: nadA (H7F51_14720, A0A7X1FTM6)
  iminosuccinate + dihydroxyacetone phosphate = quinolinate + phosphate + 2 H2O + H(+) [RHEA:25888]

Sub-pathway: nicotinate D-ribonucleotide from quinolinate
Step 1 of 1: nicotinate-nucleotide diphosphorylase (carboxylating) (EC 2.4.2.19). Genes: nadC (H7F51_03610, A0A7X1KKI5)
  nicotinate beta-D-ribonucleotide + CO2 + diphosphate = quinolinate + 5-phospho-alpha-D-ribose 1-diphosphate + 2 H(+) [RHEA:12733]

Sub-pathway: deamido-NAD(+) from nicotinate D-ribonucleotide
Step 1 of 1: nicotinate-nucleotide adenylyltransferase (EC 2.7.7.18). Genes: nadD (H7F51_03125, A0A7X1FPJ4)
  nicotinate beta-D-ribonucleotide + ATP + H(+) = deamido-NAD(+) + diphosphate [RHEA:22860]

Sub-pathway: NAD(+) from deamido-NAD(+) (L-Gln route)
Step 1 of 1: NAD(+) synthase (glutamine-hydrolyzing) (EC 6.3.5.1). Genes: nadE (H7F51_06325, A0A7X1KL32)
  deamido-NAD(+) + L-glutamine + ATP + H2O = L-glutamate + AMP + diphosphate + NAD(+) + H(+) [RHEA:24384]
